EMBL GEMs Mycobacterium alsense DSM 45230: Aromatic Compounds Degradation, B Ketoadipate pathway
Organism: Mycobacterium alsense DSM 45230
7 reactions and 7 genes.
The model file names no subsystems; reactions are grouped by the subsystem or pathway that their identifiers have in BiGG, VMH, KEGG or MetaCyc, so a group may be only a fragment of its pathway.

1. 4 hydroxybenzoate NADPHoxygen oxidoreductase  3 hydroxylating (4HBHYOX), EC 1.14.13.33
   4-Hydroxybenzoate + H+ + NADPH + O2 => H2O + NADP+ + 3,4-Dihydroxybenzoate  (cytosol)

2. Protocatechuate 3 4 dioxygenase (PCADYOX), EC 1.13.11.3
   O2 + 3,4-Dihydroxybenzoate => 2 H+ + Cis,cis-Butadiene-1,2,4-tricarboxylate  (cytosol)
   Genes: WP_083140852.1 and WP_083140853.1

3. MUCCY kt (MUCCY_kt), EC 5.5.1.2
   H+ + Cis,cis-Butadiene-1,2,4-tricarboxylate => 4-Carboxymuconolactone  (cytosol)
   Genes: WP_083140851.1

4. 4CMLCL kt (4CMLCL_kt), EC 4.1.1.44
   H+ + 4-Carboxymuconolactone => CO2 + 5-Oxo-4,5-dihydrofuran-2-acetate  (cytosol)
   Genes: WP_083136640.1

5. 3-oxoadipate enol-lactone hydrolase (OXOAEL), EC 3.1.1.24
   H2O + 5-Oxo-4,5-dihydrofuran-2-acetate => H+ + 3-Oxoadipate  (cytosol)
   Genes: WP_083136050.1

6. 3-oxoadipate CoA-transferase (3OADPCOAT), EC 2.8.3.6
   Succinyl-CoA + 3-Oxoadipate => 3-Oxoadipyl-CoA + Succinate  (cytosol)

7. Vanillateoxygen oxidoreductase  demethylating (VNTDM), EC 1.14.13.82
   H+ + NADH + O2 + Vanillate => Formaldehyde + H2O + NAD+ + 3,4-Dihydroxybenzoate  (cytosol)
   Genes: WP_083137177.1 and WP_083139817.1